Organism: Polaribacter aquimarinus. Proteins placed by automatic annotation (unreviewed entries).

Member: tRNA-guanosine(34) preQ1 transglycosylase (EC 2.4.2.29). Genes: tgt (DIS07_08315, A0A2U2JA78)
  7-aminomethyl-7-carbaguanine + guanosine(34) in tRNA = 7-aminomethyl-7-carbaguanosine(34) in tRNA + guanine [RHEA:24104]
Member: S-adenosylmethionine:tRNA ribosyltransferase-isomerase (EC 2.4.99.17). Genes: queA (DIS07_03265, A0A2U2JEY9)
  7-aminomethyl-7-carbaguanosine(34) in tRNA + S-adenosyl-L-methionine = epoxyqueuosine(34) in tRNA + adenine + L-methionine + 2 H(+) [RHEA:32155]

Pathway: tRNA-queuosine biosynthesis (trna modification) in Polaribacter aquimarinus.
